Organism: Solanum pennellii
Source: SpennelliiCyc enzyme list, placed on PMN pathways by enzyme name (computationally predicted pathway/genome database)

Steps:
1. an octanoyl-[acp] + a [lipoyl-carrier protein]-L-lysine => a [lipoyl-carrier protein] N6-octanoyl-L-lysine + a soluble [acyl-carrier protein] + H+ (EC 2.3.1.181)
   enzyme: octanoyl transferase, encoded by Sopen02g022370, Sopen04g033330
2. 2 S-adenosyl-L-methionine + a [lipoyl-carrier protein] N6-octanoyl-L-lysine + an [Fe-S] cluster scaffold protein carrying a [4Fe-4S]+2 cluster + 6 H+ + 2 reduced ferredoxin [iron-sulfur] cluster => a [lipoyl-carrier protein]-N6-[(R)-dihydrolipoyl]-L-lysine + 2 5'-deoxyadenosine + 2 L-methionine + an [Fe-S] cluster scaffold protein + 2 S2- + 4 Fe2+ + 2 oxidized ferredoxin [iron-sulfur] cluster (EC 2.8.1.8)
   enzyme: lipoyl synthase, encoded by Sopen07g028450, Sopen12g034340

Genes (4): Sopen02g022370, Sopen04g033330, Sopen07g028450, Sopen12g034340

Pathway name: lipoate biosynthesis and incorporation I

Identifier: PWY0-501
Pathway class: Lipoate Biosynthesis and Salvage
Linked pathways: an octanoyl-[acp] -> palmitate biosynthesis II (bacteria and plants); an octanoyl-[acp] -> palmitate biosynthesis II (bacteria and plants)
Evidence in the reference record: experimental

Summary (from the reference record of this pathway):
In Arabidopsis, elements of the pathway for lipoate biosynthesis appear to be present in both chloroplasts and mitochondria [PMID 12062419]. Lipoate synthase is found in both of these organelles [PMID 9808738, 12062419]. There is also evidence that octanoyl-ACP is produced in spinach [PMID 1988450] and pea [PMID 10671542].
